Riboflavin biosynthesis in Paranoxybacillus vitaminiphilus

Class: Cofactor biosynthesis. Proteins placed by automatic annotation (unreviewed entries).

Sub-pathway: 2-hydroxy-3-oxobutyl phosphate from D-ribulose 5-phosphate
Step 1 of 1: 3,4-dihydroxy-2-butanone-4-phosphate synthase (EC 4.1.99.12); GTP cyclohydrolase II (EC 3.5.4.25). Genes: ribBA (B0I26_102226, A0A327YPM7)
  D-ribulose 5-phosphate = (2S)-2-hydroxy-3-oxobutyl phosphate + formate + H(+) [RHEA:18457]
  GTP + 4 H2O = 2,5-diamino-6-hydroxy-4-(5-phosphoribosylamino)-pyrimidine + formate + 2 phosphate + 3 H(+) [RHEA:23704]

Sub-pathway: 5-amino-6-(D-ribitylamino)uracil from GTP
Step 2 of 4: diaminohydroxyphosphoribosylaminopyrimidine deaminase (EC 3.5.4.26); 5-amino-6-(5-phosphoribosylamino)uracil reductase (EC 1.1.1.193). Genes: B0I26_102228 (A0A327YMR2)
  2,5-diamino-6-hydroxy-4-(5-phosphoribosylamino)-pyrimidine + H2O + H(+) = 5-amino-6-(5-phospho-D-ribosylamino)uracil + NH4(+) [RHEA:21868]
  5-amino-6-(5-phospho-D-ribitylamino)uracil + NADP(+) = 5-amino-6-(5-phospho-D-ribosylamino)uracil + NADPH + H(+) [RHEA:17845]

Sub-pathway: riboflavin from 2-hydroxy-3-oxobutyl phosphate and 5-amino-6-(D-ribitylamino)uracil
Step 1 of 2: 6,7-dimethyl-8-ribityllumazine synthase (EC 2.5.1.78). Genes: ribH (B0I26_102225, A0A327YRA1)
  (2S)-2-hydroxy-3-oxobutyl phosphate + 5-amino-6-(D-ribitylamino)uracil = 6,7-dimethyl-8-(1-D-ribityl)lumazine + phosphate + 2 H2O + H(+) [RHEA:26152]
